L-isoleucine biosynthesis in Porphyromonas cangingivalis

Class: Amino-acid biosynthesis. Proteins placed by automatic annotation (unreviewed entries).

Sub-pathway: L-isoleucine from 2-oxobutanoate
Step 4 of 4: branched-chain-amino-acid transaminase (EC 2.6.1.42). Genes: HQ35_02825 (A0A099WZC3)
  L-leucine + 2-oxoglutarate = 4-methyl-2-oxopentanoate + L-glutamate [RHEA:18321]
  L-isoleucine + 2-oxoglutarate = (S)-3-methyl-2-oxopentanoate + L-glutamate [RHEA:24801]
  L-valine + 2-oxoglutarate = 3-methyl-2-oxobutanoate + L-glutamate [RHEA:24813]
